A KEGG organism pathway
Organism: Halanaeroarchaeum sp. HSR-CO (Prokaryotes > Archaea > Methanobacteriota > Halanaeroarchaeum)
The steps and any description are KEGG's general ones. This genome's genes are matched to them by orthology.

Genes:
* icd (HSRCO_2546): Isocitrate dehydrogenase [K00031; EC 1.1.1.42]
* pucG (HSRCO_2224): Serine-pyruvate aminotransferase/archaeal aspartate aminotransferase [K00830; EC 2.6.1.44, 2.6.1.45, 2.6.1.51]
* erg12 (HSRCO_1992): Mevalonate kinase [K00869; EC 2.7.1.36]
* faa1 (HSRCO_2643): Long-chain acyl-CoA synthetase (AMP-forming) [K01897; EC 6.2.1.3]
* sodA (HSRCO_1502): Superoxide dismutase [K04564; EC 1.15.1.1]

The pathway described above: Peroxisome - Halanaeroarchaeum sp. HSR-CO
KEGG pathway hahs04146
Class: Cellular Processes > Transport and catabolism

Peroxisomes are essential organelles that play a key role in redox signalling and lipid homeostasis. They contribute to many crucial metabolic processes such as fatty acid oxidation, biosynthesis of ether lipids and free radical detoxification. The biogenesis of peroxisomes starts with the early peroxins PEX3, PEX16 and PEX19 and proceeds via several steps. The import of membrane proteins into peroxisomes needs PEX19 for recognition, targeting and insertion via docking at PEX3. Matrix proteins in the cytosol are recognized by peroxisomal targeting signals (PTS) and transported to the docking complex at the peroxisomal membrane. Peroxisomes' deficiencies lead to severe and often fatal inherited peroxisomal disorders (PD). PDs are usually classified in two groups. The first group is disorders of peroxisome biogenesis which include Zellweger syndrome, and the second group is single peroxisomal enzyme deficiencies.
